A KEGG organism pathway
Organism: Persephonella marina (Prokaryotes > Bacteria > Aquificota > Persephonella)
Genes are placed on KEGG's reference pathway by orthology. The organism may not use every step.

## Reactions
- Succinate + Quinone => Fumarate + Hydroquinone. Quinone + Succinate <=> Hydroquinone + Fumarate (R02164, EC 1.3.5.1). Catalysed by succinate dehydrogenase iron-sulfur subunit: PERMA_0359.
- Ubiquinone + NADH + H+ => Ubiquinol + NAD+. Ubiquinone + NADH + H+ + 4 H+ <=> Ubiquinol + NAD+ + 4 H+ (R11945, EC 7.1.1.2). Catalysed by NADH-quinone oxidoreductase subunit A: nuoA (PERMA_1411); NADH-quinone oxidoreductase subunit B: PERMA_1412; NADH-quinone oxidoreductase subunit E: PERMA_0960; NADH-quinone oxidoreductase subunit F: PERMA_0961; NADH-quinone oxidoreductase subunit G: PERMA_1641; NADH-quinone oxidoreductase subunit H: PERMA_1414; NADH-quinone oxidoreductase subunit I: PERMA_0143, PERMA_1415; NADH-quinone oxidoreductase subunit J: PERMA_1416; NADH-quinone oxidoreductase subunit K: PERMA_1417; NADH-quinone oxidoreductase subunit L: nuoL (PERMA_1418); NADH-quinone oxidoreductase subunit M: PERMA_1419; NADH-quinone oxidoreductase subunit N: nuoN (PERMA_1420); NADH-quinone oxidoreductase subunit C/D: PERMA_0144, PERMA_1413.

## Other genes on the map
- PERMA_1748: NADH dehydrogenase [K03885; EC 1.6.5.9]
- PERMA_0358: succinate dehydrogenase, subunit

The pathway described above: Oxidative phosphorylation - Persephonella marina
KEGG pathway pmx00190
Class: Metabolism > Energy metabolism

## Modules complete in this genome
- NADH:quinone oxidoreductase, prokaryotes (M00144)
- Cytochrome bc1 complex respiratory unit (M00151)
- F-type ATPase, prokaryotes and chloroplasts (M00157)
